Proteasome - Lachancea thermotolerans
KEGG pathway lth03050
Organism: Lachancea thermotolerans (Eukaryotes > Fungi > Ascomycetes > Saccharomycetes)
Derived from the reference map by orthology, which does not show that the pathway is active here.
Class: Genetic Information Processing > Folding, sorting and degradation

The proteasome is a protein-destroying apparatus involved in many essential cellular functions, such as regulation of cell cycle, cell differentiation, signal transduction pathways, antigen processing for appropriate immune responses, stress signaling, inflammatory responses, and apoptosis. It is capable of degrading a variety of cellular proteins in a rapid and timely fashion and most substrate proteins are modified by ubiquitin before their degradation by the proteasome. The proteasome is a large protein complex consisting of a proteolytic core called the 20S particle and ancillary factors that regulate its activity in various ways. The most common form is the 26S proteasome containing one 20S core particle and two 19S regulatory particles that enable the proteasome to degrade ubiquitinated proteins by an ATP-dependent mechanism. Another form is the immunoproteasome containing two 11S regulatory particles, PA28 alpha and PA28 beta, which are induced by interferon gamma under the conditions of intensified immune response. Other regulatory particles include PA28 gamma and PA200. Although PA28 gamma also belongs to a family of activators of the 20S proteasome, it is localized within the nucleus and forms a homoheptamer. PA28 gamma has been implicated in the regulation of cell cycle progression and apoptosis. PA200 has been identified as a large nuclear protein that stimulates proteasomal hydrolysis of peptides.

Genes
KLTH0F18194g: proteasome regulatory particle lid subunit RPN3 [K03033]
KLTH0F12738g: KLTH0F12738p [K06693]
KLTH0H01804g: proteasome regulatory particle lid subunit RPN5 [K03035]
KLTH0F10230g: proteasome regulatory particle lid subunit RPN6 [K03036]
KLTH0F12232g: proteasome regulatory particle lid subunit RPN7 [K03037]
KLTH0D12056g: proteasome regulatory particle lid subunit RPN8 [K03038]
KLTH0G03916g: proteasome regulatory particle lid subunit RPN9 [K03039]
KLTH0A02068g: proteasome regulatory particle lid subunit RPN11 [K03030]
KLTH0G00462g: proteasome regulatory particle lid subunit RPN12 [K03031]
KLTH0D17490g: proteasome regulatory particle base subunit RPN10 [K03029]
KLTH0G07040g: proteasome regulatory particle base subunit RPN1 [K03028]
KLTH0A05060g: proteasome regulatory particle base subunit RPN2 [K03032]
KLTH0D15488g: proteasome regulatory particle lid subunit RPN13 [K06691]
KLTH0G07524g: proteasome regulatory particle base subunit RPT1 [K03061]
KLTH0G16698g: proteasome regulatory particle base subunit RPT2 [K03062]
KLTH0D03806g: proteasome regulatory particle base subunit RPT6 [K03066]
KLTH0D11990g: proteasome regulatory particle base subunit RPT4 [K03064]
KLTH0F16214g: proteasome regulatory particle base subunit RPT5 [K03065]
KLTH0G02662g: proteasome regulatory particle base subunit RPT3 [K03063]
KLTH0A02684g: KLTH0A02684p [K06699]
KLTH0E07788g: proteasome core particle subunit alpha 1 [K02730; EC 3.4.25.1]
KLTH0E16324g: proteasome core particle subunit alpha 2 [K02726; EC 3.4.25.1]
KLTH0G02376g: proteasome core particle subunit alpha 3 [K02728; EC 3.4.25.1]
KLTH0F13574g: proteasome core particle subunit alpha 4 [K02731; EC 3.4.25.1]
KLTH0H00528g: proteasome core particle subunit alpha 5 [K02729; EC 3.4.25.1]
KLTH0B09504g: proteasome core particle subunit alpha 6 [K02725; EC 3.4.25.1]
KLTH0D00902g: proteasome core particle subunit alpha 7 [K02727; EC 3.4.25.1]
KLTH0B03102g: proteasome core particle subunit beta 1 [K02738; EC 3.4.25.1]
KLTH0G03168g: proteasome core particle subunit beta 2 [K02739; EC 3.4.25.1]
KLTH0C06886g: proteasome core particle subunit beta 3 [K02735; EC 3.4.25.1]
KLTH0F13750g: proteasome core particle subunit beta 4 [K02734; EC 3.4.25.1]
KLTH0D03058g: proteasome core particle subunit beta 5 [K02737; EC 3.4.25.1]
KLTH0E01826g: proteasome core particle subunit beta 6 [K02732; EC 3.4.25.1]
KLTH0G00550g: proteasome core particle subunit beta 7 [K02736; EC 3.4.25.1]
KLTH0E13574g: KLTH0E13574p [K11599]

Related pathways
Ubiquitin mediated proteolysis
